Organism: Rubellimicrobium rubrum. Proteins placed by automatic annotation (unreviewed entries).

Sub-pathway: pyridoxal 5'-phosphate from pyridoxine 5'-phosphate
Step 1 of 1: pyridoxal 5'-phosphate synthase (EC 1.4.3.5). Genes: pdxH (FHG66_19820, A0A5C4MJT8)
  pyridoxine 5'-phosphate + O2 = pyridoxal 5'-phosphate + H2O2 [RHEA:15149]
  pyridoxamine 5'-phosphate + O2 + H2O = pyridoxal 5'-phosphate + H2O2 + NH4(+) [RHEA:15817]

Pathway: pyridoxal 5'-phosphate salvage (cofactor metabolism) in Rubellimicrobium rubrum.
